Organism: Microbacterium pseudoresistens. Proteins placed by automatic annotation (unreviewed entries).

Sub-pathway: N(2)-acetyl-L-ornithine from L-glutamate
Step 1 of 4: amino-acid N-acetyltransferase (EC 2.3.1.1); glutamate N-acetyltransferase (EC 2.3.1.35). Genes: argJ (BKA02_002803, A0A7Y9JPL8)
  L-glutamate + acetyl-CoA = N-acetyl-L-glutamate + CoA + H(+) [RHEA:24292]
  N(2)-acetyl-L-ornithine + L-glutamate = N-acetyl-L-glutamate + L-ornithine [RHEA:15349]
Step 2 of 4: acetylglutamate kinase (EC 2.7.2.8). Genes: argB (BKA02_002802, A0A7Y9JNC3)
  N-acetyl-L-glutamate + ATP = N-acetyl-L-glutamyl 5-phosphate + ADP [RHEA:14629]
Step 3 of 4: N-acetyl-gamma-glutamyl-phosphate reductase (EC 1.2.1.38). Genes: argC (BKA02_002804, A0A7Y9JQJ7)
  N-acetyl-L-glutamate 5-semialdehyde + phosphate + NADP(+) = N-acetyl-L-glutamyl 5-phosphate + NADPH + H(+) [RHEA:21588]

Sub-pathway: carbamoyl phosphate from bicarbonate
Step 1 of 1: carbamoyl-phosphate synthase (glutamine-hydrolyzing) (EC 6.3.5.5). Genes: carA (BKA02_002523, A0A7Y9EWX2)
  hydrogencarbonate + L-glutamine + 2 ATP + H2O = carbamoyl phosphate + L-glutamate + 2 ADP + phosphate + 2 H(+) [RHEA:18633]
  L-glutamine + H2O = L-glutamate + NH4(+) [RHEA:15889]
Step 1 of 1: carbamoyl-phosphate synthase (glutamine-hydrolyzing) (EC 6.3.5.5); carbamoyl-phosphate synthase (ammonia) (EC 6.3.4.16). Genes: carB (BKA02_002522, A0A7Y9EWX7)
  hydrogencarbonate + L-glutamine + 2 ATP + H2O = carbamoyl phosphate + L-glutamate + 2 ADP + phosphate + 2 H(+) [RHEA:18633]
  hydrogencarbonate + NH4(+) + 2 ATP = carbamoyl phosphate + 2 ADP + phosphate + 2 H(+) [RHEA:18029]

Sub-pathway: L-arginine from L-ornithine and carbamoyl phosphate
Step 2 of 3: argininosuccinate synthase (EC 6.3.4.5). Genes: argG (BKA02_001044, A0A7Y9EUE0)
  L-citrulline + L-aspartate + ATP = 2-(N(omega)-L-arginino)succinate + AMP + diphosphate + H(+) [RHEA:10932]
Step 3 of 3: argininosuccinate lyase (EC 4.3.2.1). Genes: argH (BKA02_002799, A0A7Y9EXL2)
  2-(N(omega)-L-arginino)succinate = fumarate + L-arginine [RHEA:24020]

Pathway: L-arginine biosynthesis (amino-acid biosynthesis) in Microbacterium pseudoresistens.
